Organism: Pseudorhizobium flavum. Proteins placed by automatic annotation (unreviewed entries).

Other members. Genes: HNQ75_003010 (A0A7W9YZC3)

Pathway: UDP-alpha-D-xylose biosynthesis (nucleotide-sugar biosynthesis) in Pseudorhizobium flavum.
